D-alanine biosynthesis in Pseudomonas kuykendallii

Class: Amino-acid biosynthesis. Proteins placed by automatic annotation (unreviewed entries).

Sub-pathway: D-alanine from L-alanine
Step 1 of 1: alanine racemase (EC 5.1.1.1). Genes: SAMN05216287_0192 (A0A1H2R137), SAMN05216287_0518 (A0A1H2S206)
  L-alanine = D-alanine [RHEA:20249]
